Degradation of flavonoids - Paenibacillus konkukensis
KEGG pathway pkp00946
Organism: Paenibacillus konkukensis (Prokaryotes > Bacteria > Bacilli > Paenibacillus)
Derived from the reference map by orthology, which does not show that the pathway is active here.
Class: Metabolism > Biosynthesis of other secondary metabolites

Flavonoids are polyphenolic compounds with the C6-C3-C6 skeleton structure. Natural flavonoids, including their O-glycoside and C-glycoside forms, are synthesized as plant secondary metabolites and thus ubiquitously found in foods of plant origin. Because of the potential health benefits of dietary flavonoids, there has been much interest in characterizing the involvement of gut microbiome and identifying key metabolites and their interactions. For example, equol metabolized from soy products is known to have estrogenic activity.

Reactions:
- Daidzin => Daidzein. Daidzin + H2O <=> Daidzein + beta-D-Glucose (R13051, EC 3.2.1.21). Catalysed by beta-glucosidase: bglX_1 (SK3146_01652), bglX_2 (SK3146_01804), bglB (SK3146_05554).
- Genistin => Genistein. Genistin + H2O <=> Genistein + beta-D-Glucose (R13052, EC 3.2.1.21). Catalysed by beta-glucosidase: bglX_1, bglX_2, bglB.
- Rutin => Isoquercitrin. Rutin + H2O <=> Isoquercitrin + beta-L-Rhamnose (R13063, EC 3.2.1.40). Catalysed by alpha-L-rhamnosidase: SK3146_00988, SK3146_01836.
- Isoquercitrin => Quercetin. Isoquercitrin + H2O <=> Quercetin + beta-D-Glucose (R13065, EC 3.2.1.21). Catalysed by beta-glucosidase: bglX_1, bglX_2, bglB.
- Naringin => Naringenin 7-O-beta-D-glucoside. Naringin + H2O <=> Naringenin 7-O-beta-D-glucoside + beta-L-Rhamnose (R13064, EC 3.2.1.40). Catalysed by alpha-L-rhamnosidase: SK3146_00988, SK3146_01836.
- Naringenin 7-O-beta-D-glucoside => Naringenin. Naringenin 7-O-beta-D-glucoside + H2O <=> Naringenin + beta-D-Glucose (R13081, EC 3.2.1.21). Catalysed by beta-glucosidase: bglX_1, bglX_2, bglB.
